Protoporphyrin-IX biosynthesis in Chryseolinea serpens

Class: Porphyrin-containing compound metabolism. Proteins placed by automatic annotation (unreviewed entries).

Sub-pathway: 5-aminolevulinate from L-glutamyl-tRNA(Glu)
Step 1 of 2: glutamyl-tRNA reductase (EC 1.2.1.70). Genes: hemA (SAMN04488109_3702, A0A1M5S1P9)
  (S)-4-amino-5-oxopentanoate + tRNA(Glu) + NADP(+) = L-glutamyl-tRNA(Glu) + NADPH + H(+) [RHEA:12344]
Step 2 of 2: glutamate-1-semialdehyde 2,1-aminomutase (EC 5.4.3.8). Genes: hemL (SAMN04488109_2850, A0A1M5QJ34)
  (S)-4-amino-5-oxopentanoate = 5-aminolevulinate [RHEA:14265]

Sub-pathway: coproporphyrinogen-III from 5-aminolevulinate
Step 1 of 4: porphobilinogen synthase (EC 4.2.1.24). Genes: SAMN04488109_2443 (A0A1M5NQK4)
  2 5-aminolevulinate = porphobilinogen + 2 H2O + H(+) [RHEA:24064]
Step 4 of 4: uroporphyrinogen decarboxylase (EC 4.1.1.37). Genes: hemE (SAMN04488109_5665, A0A1M5WG39)
  uroporphyrinogen III + 4 H(+) = coproporphyrinogen III + 4 CO2 [RHEA:19865]

Sub-pathway: protoporphyrinogen-IX from coproporphyrinogen-III (AdoMet route)
Step 1 of 1: coproporphyrinogen dehydrogenase (EC 1.3.98.3). Genes: SAMN04488109_1551 (A0A1M5M4E0)
  coproporphyrinogen III + 2 S-adenosyl-L-methionine = protoporphyrinogen IX + 2 5'-deoxyadenosine + 2 L-methionine + 2 CO2 [RHEA:15425]

Sub-pathway: protoporphyrin-IX from protoporphyrinogen-IX
Step 1 of 1. Genes: SAMN04488109_2297 (A0A1M5NEU1)
  protoporphyrinogen IX + 3 A = protoporphyrin IX + 3 AH2 [RHEA:62000]
